(R)-pantothenate biosynthesis in Cellulophaga lytica DSM 7489

Class: Cofactor biosynthesis. Proteins placed by automatic annotation (unreviewed entries).

Sub-pathway: (R)-pantoate from 3-methyl-2-oxobutanoate
Step 1 of 2: 3-methyl-2-oxobutanoate hydroxymethyltransferase (EC 2.1.2.11). Genes: panB (Celly_2675, F0RAC9)
  (6R)-5,10-methylene-5,6,7,8-tetrahydrofolate + 3-methyl-2-oxobutanoate + H2O = 2-dehydropantoate + (6S)-5,6,7,8-tetrahydrofolate [RHEA:11824]

Sub-pathway: beta-alanine from L-aspartate
Step 1 of 1: aspartate 1-decarboxylase (EC 4.1.1.11). Genes: panD (Celly_1052, F0RES6)
  L-aspartate + H(+) = beta-alanine + CO2 [RHEA:19497]

Sub-pathway: (R)-pantothenate from (R)-pantoate and beta-alanine
Step 1 of 1: pantoate--beta-alanine ligase (AMP-forming) (EC 6.3.2.1). Genes: panC (Celly_1051, F0RES5)
  (R)-pantoate + beta-alanine + ATP = (R)-pantothenate + AMP + diphosphate + H(+) [RHEA:10912]
